A KEGG organism pathway
Organism: Cellulosilyticum sp. WCF-2 (Prokaryotes > Bacteria > Clostridia > Cellulosilyticum)
Projected from a reference pathway through KEGG orthologs, so not all of it need apply to this organism.

Reaction sequence 1 (genes listed for only part of it)
1) Malonyl-[acyl-carrier protein] => Malonyl-[acp] methyl ester. Reaction R09543. No gene is listed for this step.
2) Malonyl-[acp] methyl ester => 3-Ketoglutaryl-[acp] methyl ester. Malonyl-[acp] methyl ester + Malonyl-[acyl-carrier protein] <=> 3-Ketoglutaryl-[acp] methyl ester + CO2 + Acyl-carrier protein (R10115, EC 2.3.1.179). Catalysed by 3-oxoacyl-[acyl-carrier-protein] synthase II: fabF (EKH84_18215).
3) 3-Ketoglutaryl-[acp] methyl ester => 3-Hydroxyglutaryl-[acp] methyl ester. 3-Ketoglutaryl-[acp] methyl ester + NADPH + H+ <=> 3-Hydroxyglutaryl-[acp] methyl ester + NADP+ (R10116, EC 1.1.1.100). Catalysed by 3-oxoacyl-[acyl-carrier protein] reductase: fabG (EKH84_18220), EKH84_21100.
4) 3-Hydroxyglutaryl-[acp] methyl ester => Enoylglutaryl-[acp] methyl ester. 3-Hydroxyglutaryl-[acp] methyl ester <=> Enoylglutaryl-[acp] methyl ester + H2O (R10117, EC 4.2.1.59). Catalysed by 3-hydroxyacyl-[acyl-carrier-protein] dehydratase: fabZ (EKH84_18205).
5) Enoylglutaryl-[acp] methyl ester => Glutaryl-[acp] methyl ester. Reaction R10118. No gene is listed for this step.
6) Glutaryl-[acp] methyl ester => 3-Ketopimeloyl-[acp] methyl ester. Glutaryl-[acp] methyl ester + Malonyl-[acyl-carrier protein] <=> 3-Ketopimeloyl-[acp] methyl ester + CO2 + Acyl-carrier protein (R10119, EC 2.3.1.179). Catalysed by 3-oxoacyl-[acyl-carrier-protein] synthase II: fabF.
7) 3-Ketopimeloyl-[acp] methyl ester => 3-Hydroxypimeloyl-[acp] methyl ester. 3-Ketopimeloyl-[acp] methyl ester + NADPH + H+ <=> 3-Hydroxypimeloyl-[acp] methyl ester + NADP+ (R10120, EC 1.1.1.100). Catalysed by 3-oxoacyl-[acyl-carrier protein] reductase: fabG, EKH84_21100.
8) 3-Hydroxypimeloyl-[acp] methyl ester => Enoylpimeloyl-[acp] methyl ester. 3-Hydroxypimeloyl-[acp] methyl ester <=> Enoylpimeloyl-[acp] methyl ester + H2O (R10121, EC 4.2.1.59). Catalysed by 3-hydroxyacyl-[acyl-carrier-protein] dehydratase: fabZ.
9) Enoylpimeloyl-[acp] methyl ester => Pimeloyl-[acyl-carrier protein] methyl ester. Reaction R10122. No gene is listed for this step.
10) Pimeloyl-[acyl-carrier protein] methyl ester => Pimeloyl-[acyl-carrier protein]. Reaction R09725. No gene is listed for this step.

Further reactions
Dethiobiotin => Biotin. Dethiobiotin + Sulfur donor + 2 S-Adenosyl-L-methionine + 2 e- + 2 H+ <=> Biotin + 2 L-Methionine + 2 5'-Deoxyadenosine (R01078, EC 2.8.1.6). Catalysed by biotin synthase: hydE (EKH84_16105), bioB (EKH84_05095).
Biotin => Biotinyl-5'-AMP. ATP + Biotin <=> Diphosphate + Biotinyl-5'-AMP (R01074, EC 6.3.4.15). Catalysed by BirA family transcriptional regulator, biotin operon repressor / biotin---[acetyl-CoA-carboxylase] ligase: EKH84_04115, EKH84_20420.
Biotinyl-5'-AMP => Holo-[carboxylase]. Biotinyl-5'-AMP + Apo-[carboxylase] <=> AMP + Holo-[carboxylase] (R05145, EC 6.3.4.15). Catalysed by BirA family transcriptional regulator, biotin operon repressor / biotin---[acetyl-CoA-carboxylase] ligase: EKH84_04115, EKH84_20420.

Name of this pathway: Biotin metabolism - Cellulosilyticum sp. WCF-2
KEGG pathway cew00780
Class: Metabolism > Metabolism of cofactors and vitamins
